Selenocysteinyl-tRNA(Sec) biosynthesis in Stratiformator vulcanicus

Class: Aminoacyl-tRNA biosynthesis. Proteins placed by automatic annotation (unreviewed entries).

Sub-pathway: L-seryl-tRNA(Sec) from L-serine and tRNA(Sec)
Step 1 of 1: serine--tRNA ligase (EC 6.1.1.11). Genes: serS (Pan189_20520, A0A517R1B8)
  tRNA(Sec) + L-serine + ATP = L-seryl-tRNA(Sec) + AMP + diphosphate + H(+) [RHEA:42580]
  tRNA(Ser) + L-serine + ATP = L-seryl-tRNA(Ser) + AMP + diphosphate + H(+) [RHEA:12292]
